Iron-sulfur cluster biosynthesis in Dickeya fangzhongdai

Class: Cofactor biosynthesis. Proteins placed by automatic annotation (unreviewed entries).

Member: cysteine desulfurase (EC 2.8.1.7). Genes: iscS (CVE23_16380, A0A2K8QPH7)
  (sulfur carrier)-H + L-cysteine = (sulfur carrier)-SH + L-alanine [RHEA:43892]
Member: cysteine desulfurase (EC 2.8.1.7); selenocysteine lyase (EC 4.4.1.16). Genes: sufS (CVE23_13495, A0A2K8QN23)
  (sulfur carrier)-H + L-cysteine = (sulfur carrier)-SH + L-alanine [RHEA:43892]
  L-selenocysteine + AH2 = hydrogenselenide + L-alanine + A + H(+) [RHEA:11632]
Other members. Genes: sufE (CVE23_13490, A0A2K8QQ89)
